Chondroitin sulfate biosynthesis in Loa loa

Class: Glycan metabolism. Proteins placed by automatic annotation (unreviewed entries).

Member: protein xylosyltransferase (EC 2.4.2.26). Genes: A0A1I7VC87
  L-seryl-[protein] + UDP-alpha-D-xylose = 3-O-(beta-D-xylosyl)-L-seryl-[protein] + UDP + H(+) [RHEA:50192]
